Organism: Rhodobacter capsulatus SB 1003, genome GCF_000021865.1 (Alphaproteobacteria); 6 of 13 orthologous groups of one pathway present.

- PanB, Ketopantoate hydroxymethyltransferase (COG0413; EC 2.1.2.11): RCAP_RS02180 (WP_013066173.1, 274 aa)
- PanC, Pantothenate synthetase (pantoate--beta-alanine ligase, AMP-forming) (COG0414; EC 6.3.2.1): RCAP_RS02175 (WP_013066172.1, 279 aa)
- CoaA, Pantothenate kinase (COG1072; EC 2.7.1.33): RCAP_RS07955 (WP_013067328.1, 227 aa)
- CoaBC, Phosphopantothenoylcysteine synthetase (COG0452; EC 4.1.1.36;EC 6.3.2.5): RCAP_RS02320 (WP_013066201.1, 398 aa)
- CoaD, Phosphopantetheine adenylyltransferase (COG0669; EC 2.7.7.3): RCAP_RS07765 (WP_013067291.1, 164 aa)
- CoaE, Dephospho-CoA kinase (COG0237; EC 2.7.1.24): RCAP_RS00345 (WP_013065816.1, 198 aa)
Not found in this genome: PanE (COG1893), PanD (COG0853), GadA (COG0076), aPPS (COG1701), PanK (COG5146), PoK (COG1829), CAB4 (COG1019)

Pathway or system: Pantothenate/CoA biosynthesis.
